Carbohydrate-active enzymes of one genome, by CAZy family (locus or protein name [GenBank protein]).
GlycosylTransferases (GT) in 12 proteins

GT1 (2): C5F50_00235 [QLH05692.1]; C5F50_01210 [QLH05850.1]
GT2 (6): C5F50_00995 [QLH05814.1]; C5F50_00820 [QLH05786.1]; C5F50_04495 [QLH06417.1]; C5F50_03215 [QLH06199.1]; C5F50_01075 [QLH05828.1]; C5F50_00720 [QLH05767.1]
GT4 (3): C5F50_00630 [QLH05753.1]; C5F50_00655 [QLH05757.1]; C5F50_00620 [QLH05751.1]
GT66 (1): C5F50_00375 [QLH05712.1]

This is Nitrosopumilus ureiphilus PS0.